MapMan bin: Cell cycle organisation > cytokinesis > preprophase microtubule organization > TON1-TRM-PP2A (TTP) preprophase band formation complex
Species: Sequoiadendron giganteum
Database: MapMan bin assignment (PLAZA 5.0)
Identifier: 13.4.1.2
Parent bin: Cell cycle organisation > cytokinesis > preprophase microtubule organization
Child terms with annotated genes: Cell cycle organisation > cytokinesis > preprophase microtubule organization > TON1-TRM-PP2A (TTP) preprophase band formation complex > component TON1 (2); Cell cycle organisation > cytokinesis > preprophase microtubule organization > TON1-TRM-PP2A (TTP) preprophase band formation complex > component TRM (2); Cell cycle organisation > cytokinesis > preprophase microtubule organization > TON1-TRM-PP2A (TTP) preprophase band formation complex > scaffolding component PP2A-phosphatase (1); Cell cycle organisation > cytokinesis > preprophase microtubule organization > TON1-TRM-PP2A (TTP) preprophase band formation complex > PP2A-phosphatase regulatory component TON2/FASS (1)

Cell cycle organisation > cytokinesis > preprophase microtubule organization > TON1-TRM-PP2A (TTP) preprophase band formation complex > component TON1 (2):
SEGI_13922, SEGI_35779

Cell cycle organisation > cytokinesis > preprophase microtubule organization > TON1-TRM-PP2A (TTP) preprophase band formation complex > component TRM (2):
SEGI_17249, SEGI_41162

Cell cycle organisation > cytokinesis > preprophase microtubule organization > TON1-TRM-PP2A (TTP) preprophase band formation complex > scaffolding component PP2A-phosphatase (1):
SEGI_36261

Cell cycle organisation > cytokinesis > preprophase microtubule organization > TON1-TRM-PP2A (TTP) preprophase band formation complex > PP2A-phosphatase regulatory component TON2/FASS (1):
SEGI_19336
